Arginine biosynthesis in Bacillus subtilis sub subtilis 168

Genome GCF_000009045.1 (Bacilli); 12 of 12 orthologous groups present.

- ArgA, N-acetylglutamate synthase (COG1246; EC 2.3.1.1): BSU_02160 (NP_388098.1, 305 aa), BSU_18690 (NP_389750.1, 251 aa), BSU_19700 (NP_389851.1, 275 aa), BSU_19750 (NP_389856.1, 259 aa), BSU_36960 (NP_391577.1, 147 aa)
- ArgJ, Glutamate N-acetyltransferase (ornithine transacetylase) (COG1364; EC 2.3.1.1;EC 2.3.1.35): BSU_11200 (NP_389002.2, 406 aa)
- ArgB, N-acetylglutamate kinase (COG0548; EC 2.7.2.8): BSU_11210 (NP_389003.1, 258 aa)
- ArgC, N-acetyl-gamma-glutamylphosphate reductase (COG0002; EC 1.2.1.38): BSU_11190 (NP_389001.2, 345 aa)
- ArgD, Acetylornithine aminotransferase (COG0160; EC 2.6.1.11): BSU_03900 (NP_388272.1, 436 aa)
- ArgD, Acetylornithine aminotransferase (COG4992; EC 2.6.1.11;EC 2.6.1.17): BSU_11220 (NP_389004.2, 385 aa), BSU_40340 (NP_391914.1, 401 aa)
- ArgE, Acetylornithine deacetylase (COG0624; EC 3.5.1.16): BSU_15350 (NP_389418.2, 426 aa), BSU_19710 (NP_389852.1, 436 aa), BSU_29980 (NP_390876.1, 463 aa), BSU_32530 (NP_391133.1, 412 aa)
- CarA, Carbamoylphosphate synthase small subunit (COG0505; EC 6.3.5.5): BSU_11230 (NP_389005.2, 353 aa), BSU_15510 (NP_389434.1, 364 aa)
- CarB, Carbamoylphosphate synthase large subunit (COG0458; EC 6.3.5.5): BSU_11240 (NP_389006.3, 1030 aa), BSU_15520 (NP_389435.1, 1071 aa)
- ArgF, Ornithine carbamoyltransferase (COG0078; EC 2.1.3.3): BSU_11250 (NP_389007.1, 319 aa)
- ArgG, Argininosuccinate synthase (COG0137; EC 6.3.4.5): BSU_29450 (NP_390823.1, 403 aa)
- ArgH, Argininosuccinate lyase (COG0165; EC 4.3.2.1): BSU_29440 (NP_390822.1, 461 aa)
